One subsystem of AGORA2 Eggerthella lenta 1160AFAA, a genome-scale metabolic model of Eggerthella lenta 1160AFAA, version 2.01: 5 reactions and 6 genes.

- Dimethylallyl diphosphate + Isopentenyl diphosphate => Geranyl diphosphate + Diphosphate in the cytosol. Dimethylallyltranstransferase (EC 2.5.1.1), no gene assigned.
- Geranyl diphosphate + Isopentenyl diphosphate => Farnesyl diphosphate + Diphosphate in the cytosol. Geranyltranstransferase (EC 2.5.1.10), no gene assigned.
- 2 Farnesyl diphosphate => Dehydrosqualene + 2 Diphosphate in the cytosol. farnesyl-diphosphate:farnesyl-diphosphate farnesyltransferase (4,4-diapophytoene forming), encoded by Eggerthella_lenta_1160AFAABroad.CDS.3132_CDS or Eggerthella_lenta_1160AFAABroad.CDS.3132.
- Farnesyl diphosphate + Isopentenyl diphosphate => 2-trans,6-trans,10-trans-geranylgeranyl diphosphate(3-) + Diphosphate in the cytosol. Farnesyltranstransferase (EC 2.5.1.29), encoded by Eggerthella_lenta_1160AFAABroad.CDS.2518_CDS or Eggerthella_lenta_1160AFAABroad.CDS.2518.
- Farnesyl diphosphate + Isopentenyl diphosphate => Diphosphate + trans,trans,cis-Geranylgeranyl diphosphate in the cytosol. Farnesyltranstransferase (Trans, Trans, Cis-Geranylgeranyl Diphosphate-Generating) (EC 2.5.1.-), encoded by Eggerthella_lenta_1160AFAABroad.CDS.2287 or Eggerthella_lenta_1160AFAABroad.CDS.2287_CDS.

Subsystem: Cholesterol metabolism